phytochelatins biosynthesis

Organism: Zostera marina
Source: ZmarinaCyc enzyme list, placed on PMN pathways by enzyme name (computationally predicted pathway/genome database)

Identifier: PWY-6745
Synonyms: biosynthesis of heavy metal-binding ligands
Pathway class: Detoxification
Evidence in the reference record: computational

Summary (from the reference record of this pathway):
Phytochelatins are oligomers of glutathione that function as metal chelators and are vital for heavy metal detoxification by organisms [PMID 19224399]. They are widely distributed among living organisms including fungi, algae, nematodes and higher plants. Phytochelatins are formed by the action of the enzyme phytochelatin synthase [PMID 21369921]. The enzyme mechanism has been studied in detail and it appears that the substrate is glutathione molecules with blocked thiol groups. Increase in the amount of heavy metals leads to glutathione being blocked, which in turn results in increased phytochelatin synthase activity in the cells [PMID 19067014, 19017114]. In higher plants the phytochelatins are transported to the vacuoles for the sequestering of metal ions away from proteins in the cytosol.

Steps:
1. a phytochelatin + glutathione => a phytochelatin + glycine (EC 2.3.2.15; 2.3.2.15-RXN)
   enzyme: phytochelatin synthase, encoded by Zosma05g29420, Zosma01g39920

Genes (2): Zosma05g29420, Zosma01g39920
